Organism: Bordetella avium 197N. Proteins placed by automatic annotation (unreviewed entries).

Sub-pathway: FAD from FMN
Step 1 of 1: FAD synthase (EC 2.7.7.2); riboflavin kinase (EC 2.7.1.26). Genes: ribF (BAV1412, Q2L2K4)
  FMN + ATP + H(+) = FAD + diphosphate [RHEA:17237]
  riboflavin + ATP = FMN + ADP + H(+) [RHEA:14357]

Pathway: FAD biosynthesis (cofactor biosynthesis) in Bordetella avium 197N.
